A KEGG organism pathway
Organism: Cajanus cajan (pigeon pea) (Eukaryotes > Plants > Eudicots > Pea family)
The steps and any description are KEGG's general ones. This genome's genes are matched to them by orthology.

Reactions:
* Dimethylallyl diphosphate + tRNA => tRNA containing 6-isopentenyladenosine. Dimethylallyl diphosphate + tRNA adenine <=> Diphosphate + tRNA containing 6-isopentenyladenosine (R01122, EC 2.5.1.75). Catalysed by tRNA dimethylallyltransferase: IPT2 (109798290), IPT9 (109811945).
* UDP-glucose + cis-Zeatin => O-beta-D-Glucopyranosyl-cis-zeatin + UDP. UDP-glucose + cis-Zeatin <=> UDP + O-beta-D-Glucopyranosyl-cis-zeatin (R07260, EC 2.4.1.215). Catalysed by cis-zeatin O-glucosyltransferase: 109795508, 109797406, 109802015, 109806293, 109808994, 109815542.
* Dimethylallyl diphosphate + AMP => N6-(delta2-Isopentenyl)-adenosine 5'-monophosphate. Dimethylallyl diphosphate + AMP <=> Diphosphate + N6-(delta2-Isopentenyl)-adenosine 5'-monophosphate (R04038, EC 2.5.1.27). Catalysed by adenylate dimethylallyltransferase (cytokinin synthase): 109793836, IPT5 (109795018), 109806243, 109806651, 109807406, IPT1 (109816910), IPT3 (109817844).
* N6-(delta2-Isopentenyl)-adenosine 5'-monophosphate => trans-Zeatin riboside monophosphate. N6-(delta2-Isopentenyl)-adenosine 5'-monophosphate + [Reduced NADPH---hemoprotein reductase] + Oxygen <=> trans-Zeatin riboside monophosphate + [Oxidized NADPH---hemoprotein reductase] + H2O (R08055). Catalysed by cytokinin trans-hydroxylase: CYP735A1 (109801283), 109805910.
* Dihydrozeatin + UDP-glucose => UDP + Dihydrozeatin-O-glucoside. Dihydrozeatin + UDP-glucose <=> Dihydrozeatin-O-glucoside + UDP (R08076, EC 2.4.1.-). Catalysed by UDP-glucosyltransferase 73C: 109792730, 109794505, 109795742, 109795744, 109795969, 109795971, 109796397, 109796714, 109797002, 109797285, 109797479, 109818066.
* N6-(Delta2-Isopentenyl)-adenine => 3-Methyl-2-butenal + Adenine. N6-(Delta2-Isopentenyl)-adenine + H2O + Acceptor <=> Adenine + 3-Methyl-2-butenal + Reduced acceptor (R05708, EC 1.5.99.12). Catalysed by cytokinin dehydrogenase: 109791581, 109791932, 109793095, 109798538, 109800322, 109801340, CKX5 (109802927), 109807493, 109807518, 109811464, 109815775, 109815776, 109815777, 109815783, 109815785, 109816117.
* Dimethylallyl diphosphate + ATP => Isopentenyladenosine-5'-triphosphate. Dimethylallyl diphosphate + ATP <=> Isopentenyladenosine-5'-triphosphate + Diphosphate (R08051, EC 2.5.1.112). Catalysed by adenylate dimethylallyltransferase (cytokinin synthase): 109793836, IPT5, 109806243, 109806651, 109807406, IPT1, IPT3.
* Isopentenyladenosine-5'-triphosphate => trans-Zeatin riboside triphosphate. Isopentenyladenosine-5'-triphosphate + [Reduced NADPH---hemoprotein reductase] + Oxygen <=> trans-Zeatin riboside triphosphate + [Oxidized NADPH---hemoprotein reductase] + H2O (R08053). Catalysed by cytokinin trans-hydroxylase: CYP735A1, 109805910.
* Isopentenyladenosine-5'-diphosphate => trans-Zeatin riboside diphosphate. Isopentenyladenosine-5'-diphosphate + [Reduced NADPH---hemoprotein reductase] + Oxygen <=> trans-Zeatin riboside diphosphate + [Oxidized NADPH---hemoprotein reductase] + H2O (R08054). Catalysed by cytokinin trans-hydroxylase: CYP735A1, 109805910.
* Dimethylallyl diphosphate + ADP => Isopentenyladenosine-5'-diphosphate. Dimethylallyl diphosphate + ADP <=> Isopentenyladenosine-5'-diphosphate + Diphosphate (R08052, EC 2.5.1.112). Catalysed by adenylate dimethylallyltransferase (cytokinin synthase): 109793836, IPT5, 109806243, 109806651, 109807406, IPT1, IPT3.

This pathway is Zeatin biosynthesis - Cajanus cajan (pigeon pea).
KEGG pathway ccaj00908
Class: Metabolism > Metabolism of terpenoids and polyketides

Zeatin is a member of the cytokinin family, a class of phytohormones involved in various processes of growth and development in plants. Most abundant cytokinins are adenine-type, where the N6 position of adenine is substituted with an isoprenoid, such as in zeatin, or an aromatic side chain, such as in kinetin. Zeatin can be synthesized in two different pathways: the tRNA pathway and the AMP pathway. In the tRNA pathway zeatin is a recycled product of isopentenylated tRNAs. In the AMP pathway zeatin is synthesized from an isopentenyl donor, dimethylallyl diphosphate (DMAPP), and AMP, ADP, or ATP by isopentenyltransferases. After synthesis cytokinins can be glucosylated.
